Nucleotide Salvage Pathway in Alkaliflexus imshenetskii DSM 15055 Z 7010
Subsystem of EMBL GEMs Alkaliflexus imshenetskii DSM 15055 Z 7010, a genome-scale metabolic model of Alkaliflexus imshenetskii DSM 15055 Z 7010. It holds 95 reactions and 47 genes.
The model file names no subsystems; reactions are grouped by the subsystem or pathway that their identifiers have in BiGG, VMH, KEGG or MetaCyc, so a group may be only a fragment of its pathway.

1. Adenylate kinase (ADK1), EC 2.7.4.3
   AMP + ATP <=> 2 ADP  (cytosol)
   Genes: WP_026474566.1

2. Adentylate kinase (GTP) (ADK3), EC 2.7.4.4
   AMP + GTP <=> ADP + GDP  (cytosol)
   Genes: WP_026474566.1 or WP_026475369.1

3. Adenylate cyclase (ADNCYC), EC 4.6.1.1
   ATP => CAMP + Diphosphate  (cytosol)
   Genes: WP_084555848.1

4. 3',5'-cyclic-nucleotide phosphodiesterase (PDE1), EC 3.1.4.53
   CAMP + H2O => AMP + H+  (cytosol)
   Genes: WP_026474326.1

5. AMP nucleosidase (AMPN), EC 3.2.2.4
   AMP + H2O => Adenine + Alpha-D-Ribose 5-phosphate  (cytosol)
   Genes: WP_026473482.1

6. Adenine deaminase (ADD), EC 3.5.4.2
   Adenine + H+ + H2O => Hypoxanthine + Ammonium  (cytosol)
   Genes: WP_026474300.1

7. Hypoxanthine phosphoribosyltransferase (Hypoxanthine) (HXPRT), EC 2.4.2.8
   Hypoxanthine + 5-Phospho-alpha-D-ribose 1-diphosphate => IMP + Diphosphate  (cytosol)
   Genes: WP_026474567.1

8. 5'-nucleotidase (IMP) (NTD11), EC 3.1.3.5
   H2O + IMP => Inosine + Phosphate  (cytosol)
   Genes: WP_026475141.1 or WP_044117996.1

9. Insosine kinase (INSK), EC 2.7.1.73
   ATP + Inosine => ADP + H+ + IMP  (cytosol)
   Genes: WP_026474273.1

10. Purine-nucleoside phosphorylase (Inosine) (PUNP5), EC 2.4.2.15
   Inosine + Phosphate <=> Hypoxanthine + Alpha-D-Ribose 1-phosphate  (cytosol)
   Genes: WP_026474059.1 or WP_026475289.1

11. Purine-nucleoside phosphorylase (Deoxyinosine) (PUNP6), EC 2.4.2.4
   Deoxyinosine + Phosphate <=> 2-Deoxy-D-ribose 1-phosphate + Hypoxanthine  (cytosol)
   Genes: WP_026474059.1 or WP_026475289.1

12. Deoxyuridine phosphorylase (DURIPP), EC 2.4.2.4
   Deoxyuridine + Phosphate <=> 2-Deoxy-D-ribose 1-phosphate + Uracil  (cytosol)
   Genes: WP_026474059.1

13. Purine-nucleoside phosphorylase (Deoxyadenosine) (PUNP2), EC 2.4.2.1
   Deoxyadenosine + Phosphate <=> 2-Deoxy-D-ribose 1-phosphate + Adenine  (cytosol)
   Genes: WP_026474059.1 or WP_026475289.1

14. Purine-nucleoside phosphorylase (Deoxyguanosine) (PUNP4), EC 2.4.2.4
   Deoxyguanosine + Phosphate <=> 2-Deoxy-D-ribose 1-phosphate + Guanine  (cytosol)
   Genes: WP_026474059.1 or WP_026475289.1

15. Thymidine phosphorylase (TMDPP), EC 2.4.2.4
   Phosphate + Thymidine <=> 2-Deoxy-D-ribose 1-phosphate + Thymine  (cytosol)

16. Guanine deaminase (GUAD), EC 3.5.4.3
   Guanine + H+ + H2O => Ammonium + Xanthine  (cytosol)
   Genes: WP_026474095.1

17. Purine-nucleoside phosphorylase (Xanthosine) (PUNP7), EC 2.4.2.1
   Phosphate + Xanthosine <=> Alpha-D-Ribose 1-phosphate + Xanthine  (cytosol)
   Genes: WP_026474059.1 or WP_026475289.1

18. Purine-nucleoside phosphorylase (Adenosine) (PUNP1), EC 2.4.2.1
   Adenosine + Phosphate <=> Adenine + Alpha-D-Ribose 1-phosphate  (cytosol)
   Genes: WP_026474059.1 or WP_026475289.1

19. Purine-nucleoside phosphorylase (Guanosine) (PUNP3), EC 2.4.2.15
   Guanosine + Phosphate <=> Guanine + Alpha-D-Ribose 1-phosphate  (cytosol)
   Genes: WP_026474059.1 or WP_026475289.1

20. Guanine phosphoribosyltransferase (GUAPRT), EC 2.4.2.8
   Guanine + 5-Phospho-alpha-D-ribose 1-diphosphate => GMP + Diphosphate  (cytosol)
   Genes: WP_026474567.1

21. Guanylate kinase (GMP:ATP) (GK1), EC 2.7.4.8
   ATP + GMP <=> ADP + GDP  (cytosol)
   Genes: WP_026475369.1

22. 5'-nucleotidase (GMP) (NTD9), EC 3.1.3.5
   GMP + H2O => Guanosine + Phosphate  (cytosol)
   Genes: WP_026475141.1 or WP_044117995.1 or WP_044117996.1

23. Guanosine kinase (GSNK), EC 2.7.1.73
   ATP + Guanosine => ADP + GMP + H+  (cytosol)
   Genes: WP_026474273.1

24. Uracil phosphoribosyltransferase (UPPRT), EC 2.4.2.9
   5-Phospho-alpha-D-ribose 1-diphosphate + Uracil => Diphosphate + UMP  (cytosol)
   Genes: WP_026474054.1

25. 5'-nucleotidase (UMP) (NTD2), EC 3.1.3.5
   H2O + UMP => Phosphate + Uridine  (cytosol)
   Genes: WP_026473694.1 or WP_026475141.1 or WP_044117995.1 or WP_044117996.1

26. Uridine kinase  ATPUridine (URIK1), EC 2.7.1.48
   ATP + Uridine => ADP + H+ + UMP  (cytosol)
   Genes: WP_044117689.1 or WP_044117898.1

27. UMP kinase (UMPK), EC 2.7.4.4
   ATP + UMP <=> ADP + UDP  (cytosol)
   Genes: WP_026474081.1 or WP_084555864.1

28. Uridine kinase (GTP:Uridine) (URIK2), EC 2.7.1.48
   GTP + Uridine => GDP + H+ + UMP  (cytosol)
   Genes: WP_044117689.1 or WP_044117898.1

29. Ap4A synthetase (AP4AS), EC 2.7.7
   2 ATP + H+ => P1,P4-Bis(5'-adenosyl) tetraphosphate + Diphosphate  (cytosol)
   Genes: WP_026474405.1

30. Ap4A hydrolase (AP4AH), EC 3.6.1.41
   P1,P4-Bis(5'-adenosyl) tetraphosphate + H2O => 2 ADP + 2 H+  (cytosol)
   Genes: WP_052345247.1

31. ATP amine hydrolysis (spontaneous) (ATPHs), EC 3.5.4.18
   ATP + H+ + H2O => ITP + Ammonium  (cytosol)
   Genes: none (spontaneous)

32. Adentylate kinase (ITP) (ADK4)
   AMP + ITP <=> ADP + IDP  (cytosol)
   Genes: WP_026474566.1

33. Nucleoside-triphosphatase (ITP) (NTP10), EC 3.6.1.5
   H2O + ITP => H+ + IDP + Phosphate  (cytosol)
   Genes: WP_026474191.1

34. Nucleoside triphosphate pyrophosphorylase (itp) (NTPP9), EC 3.6.1.8
   H2O + ITP => H+ + IMP + Diphosphate  (cytosol)
   Genes: WP_026474354.1 or WP_026475556.1

35. Cytosine deaminase (CSND), EC 3.5.4.1
   Cytosine + H+ + H2O => Ammonium + Uracil  (cytosol)
   Genes: WP_026474821.1

36. Cytidylate kinase (CMP) (CYTK1), EC 2.7.4.25
   ATP + CMP <=> ADP + CDP  (cytosol)
   Genes: WP_084555864.1

37. Nucleoside-diphosphate kinase (ATP:CDP) (NDPK3), EC 2.7.4.6
   ATP + CDP <=> ADP + CTP  (cytosol)
   Genes: WP_026475670.1

38. Nucleoside-triphosphatase (CTP) (NTP5), EC 3.6.1.5
   CTP + H2O => CDP + H+ + Phosphate  (cytosol)
   Genes: WP_026474191.1

39. Ribonucleoside-diphosphate reductase (CDP) (RNDR3), EC 1.17.4.1
   CDP + Reduced thioredoxin => DCDP + H2O + Oxidized thioredoxin  (cytosol)
   Genes: WP_026474416.1 or WP_052345455.1

40. Cytidylate kinase (dCMP) (CYTK2), EC 2.7.4.25
   ATP + DCMP <=> ADP + DCDP  (cytosol)
   Genes: WP_084555864.1

41. Nucleoside-diphosphate kinase (ATP:dCDP) (NDPK7), EC 2.7.4.6
   ATP + DCDP <=> ADP + DCTP  (cytosol)
   Genes: WP_026475670.1

42. DCTP deaminase (DCTPD), EC 3.5.4.13
   DCTP + H+ + H2O => DUTP + Ammonium  (cytosol)
   Genes: WP_044117831.1

43. DUTP diphosphatase (DUTPDP), EC 3.6.1.23
   DUTP + H2O => DUMP + H+ + Diphosphate  (cytosol)
   Genes: WP_044118238.1

44. 5'-nucleotidase (dUMP) (NTD1), EC 3.1.3.89
   DUMP + H2O => Deoxyuridine + Phosphate  (cytosol)
   Genes: WP_026473694.1 or WP_026475141.1 or WP_044117995.1

45. Deoxyuridine kinase (ATP:Deoxyuridine) (DURIK1), EC 2.7.1.21
   ATP + Deoxyuridine => ADP + DUMP + H+  (cytosol)
   Genes: WP_026473690.1

46. Thymidylate synthase (TMDS), EC 2.1.1.45
   DUMP + 5,10-Methylenetetrahydrofolate => 7,8-Dihydrofolate + DTMP  (cytosol)
   Genes: WP_026474437.1

47. DTMP kinase (DTMPK), EC 2.7.4.9
   ATP + DTMP <=> ADP + DTDP  (cytosol)

48. Nucleoside-diphosphate kinase (ATP:dTDP) (NDPK4), EC 2.7.4.6
   ATP + DTDP <=> ADP + DTTP  (cytosol)
   Genes: WP_026475670.1

49. Nucleoside triphosphate pyrophosphorylase (dttp) (NTPP7), EC 3.6.1.19
   DTTP + H2O => DTMP + H+ + Diphosphate  (cytosol)
   Genes: WP_026475556.1

50. 5'-nucleotidase (dTMP) (NTD5), EC 3.1.3.89
   DTMP + H2O => Phosphate + Thymidine  (cytosol)
   Genes: WP_026473694.1 or WP_026475141.1 or WP_044117995.1

51. Thymidine kinase (ATP:thymidine) (TMDK1), EC 2.7.1.21
   ATP + Thymidine => ADP + DTMP + H+  (cytosol)
   Genes: WP_026473690.1

52. Uridylate kinase (dUMP) (URIDK2r), EC 2.7.4.9
   ATP + DUMP <=> ADP + DUDP  (cytosol)
   Genes: WP_026474081.1 or WP_084555864.1

53. Nucleoside-diphosphate kinase (ATP:dUDP) (NDPK6), EC 2.7.4.6
   ATP + DUDP <=> ADP + DUTP  (cytosol)
   Genes: WP_026475670.1

54. Nucleoside triphosphate pyrophosphorylase (dctp) (NTPP3), EC 3.6.1.65
   DCTP + H2O => DCMP + H+ + Diphosphate  (cytosol)
   Genes: WP_026475556.1

55. 5'-nucleotidase (dCMP) (NTD3), EC 3.1.3.89
   DCMP + H2O => Deoxycytidine + Phosphate  (cytosol)
   Genes: WP_026475141.1 or WP_044117995.1

56. Deoxycytidine deaminase (DCYTD), EC 3.5.4.5
   Deoxycytidine + H+ + H2O => Deoxyuridine + Ammonium  (cytosol)
   Genes: WP_026473412.1

57. Nucleoside triphosphate pyrophosphorylase (ctp) (NTPP4), EC 3.6.1.8
   CTP + H2O => CMP + H+ + Diphosphate  (cytosol)
   Genes: WP_026475556.1

58. Ribonucleoside triphosphate reductase  CTP (RNTR3), EC 1.17.4.2
   CTP + Reduced thioredoxin => DCTP + H2O + Oxidized thioredoxin  (cytosol)
   Genes: WP_026473632.1 or WP_026474980.1

59. Diguanylate cyclase (DGUNC)
   2 GTP => 2 Diphosphate + Cyclic diguanosine monophosphate  (cytosol)
   Genes: WP_026473419.1 or WP_026473770.1 or WP_026474088.1 or WP_026474654.1 or WP_026475330.1 or WP_084555884.1

60. GTP amine hydrolysis (spontaneous) (GTPHs)
   GTP + H+ + H2O => Ammonium + XTP  (cytosol)
   Genes: none (spontaneous)

61. Nucleoside triphosphate pyrophosphorylase (xtp) (NTPP11), EC 3.6.1.66
   H2O + XTP => H+ + Diphosphate + Xanthosine 5'-phosphate  (cytosol)
   Genes: WP_026474354.1

62. 5'-nucleotidase (XMP) (NTD10), EC 3.1.3.5
   H2O + Xanthosine 5'-phosphate => Phosphate + Xanthosine  (cytosol)
   Genes: WP_026475141.1 or WP_044117995.1 or WP_044117996.1

63. Linear diguanylate phosphodiesterase (LDGUNPD)
   H2O + 5-Phosphoguanylyl(3->5)guanosine => 2 GMP + H+  (cytosol)

64. Nucleoside-diphosphate kinase (ATP:GDP) (NDPK1), EC 2.7.4.6
   ATP + GDP <=> ADP + GTP  (cytosol)
   Genes: WP_026475670.1

65. Nucleoside-diphosphate kinase (ATP:UDP) (NDPK2), EC 2.7.4.6
   ATP + UDP <=> ADP + UTP  (cytosol)
   Genes: WP_026475670.1

66. Nucleoside triphosphate pyrophosphorylase (utp) (NTPP8), EC 3.6.1.8
   H2O + UTP => H+ + Diphosphate + UMP  (cytosol)
   Genes: WP_026475556.1

67. Ribonucleoside triphosphate reductase  UTP (RNTR4), EC 1.17.4.2
   Reduced thioredoxin + UTP => DUTP + H2O + Oxidized thioredoxin  (cytosol)
   Genes: WP_026473632.1 or WP_026474980.1

68. Ribonucleoside-triphosphate reductase (UTP) (flavodoxin) (RNTR4c)
   UTP + Flavodoxin (reduced) - obsolete => DUTP + H2O + Flavodoxin (oxidized) - obsolete  (cytosol)

69. Nicotinate-nucleotide adenylyltransferase (NNATr), EC 2.7.7.18
   ATP + H+ + Nicotinate D-ribonucleotide <=> Deamino-NAD+ + Diphosphate  (cytosol)
   Genes: WP_026475368.1

70. 5'-nucleotidase (CMP) (NTD4), EC 3.1.3.91
   CMP + H2O => Cytidine + Phosphate  (cytosol)
   Genes: WP_026475141.1 or WP_044117995.1 or WP_044117996.1

71. Cytidine deaminase (CYTD), EC 3.5.4.5
   Cytidine + H+ + H2O => Ammonium + Uridine  (cytosol)
   Genes: WP_026473412.1

72. ATP:cytidine 5'-phosphotransferase (CYTDK1), EC 2.7.1.48
   ATP + Cytidine => ADP + CMP + H+  (cytosol)
   Genes: WP_044117898.1

73. Cytidine kinase (GTP) (CYTDK2), EC 2.7.1.48
   Cytidine + GTP => CMP + GDP + H+  (cytosol)
   Genes: WP_044117689.1 or WP_044117898.1

74. 5'-nucleotidase (AMP) (NTD7), EC 3.1.3.5
   AMP + H2O => Adenosine + Phosphate  (cytosol)
   Genes: WP_026475141.1 or WP_044117995.1 or WP_044117996.1

75. Adenosine kinase (ADNK1), EC 2.7.1.74
   Adenosine + ATP => ADP + AMP + H+  (cytosol)
   Genes: WP_026474247.1 or WP_026474566.1

76. Nucleoside-triphosphatase (GTP) (NTP3), EC 3.6.5.6
   GTP + H2O => GDP + H+ + Phosphate  (cytosol)
   Genes: WP_026474191.1

77. Nucleoside triphosphate pyrophosphorylase (gtp) (NTPP2), EC 3.6.1.8
   GTP + H2O => GMP + H+ + Diphosphate  (cytosol)
   Genes: WP_026475556.1 or WP_044117881.1

78. Nucleoside triphosphate pyrophosphorylase (atp) (NTPP6), EC 3.6.1.8
   ATP + H2O => AMP + H+ + Diphosphate  (cytosol)
   Genes: WP_026475556.1

79. Ribonucleoside-diphosphate reductase (ADP) (RNDR1), EC 1.17.4.1
   ADP + Reduced thioredoxin => DADP + H2O + Oxidized thioredoxin  (cytosol)
   Genes: WP_026474416.1 or WP_052345455.1

80. Deoxyadenylate kinase (DADK), EC 2.7.4.3
   ATP + DAMP <=> ADP + DADP  (cytosol)
   Genes: WP_026474566.1 or WP_026474865.1

81. Nucleoside-diphosphate kinase (ATP:dADP) (NDPK8), EC 2.7.4.6
   ATP + DADP <=> ADP + DATP  (cytosol)
   Genes: WP_026475670.1

82. DATP amine hydrolysis (spontaneous) (DATPHs)
   DATP + H+ + H2O => DITP + Ammonium  (cytosol)
   Genes: none (spontaneous)

83. Nucleoside triphosphate pyrophosphorylase (ditp) (NTPP10), EC 3.6.1.66
   DITP + H2O => DIMP + H+ + Diphosphate  (cytosol)
   Genes: WP_026474354.1 or WP_026475556.1

84. 5'-nucleotidase (dIMP) (NTD12)
   DIMP + H2O => Deoxyinosine + Phosphate  (cytosol)

85. Nucleoside triphosphate pyrophosphorylase (datp) (NTPP5), EC 3.6.1.19
   DATP + H2O => DAMP + H+ + Diphosphate  (cytosol)
   Genes: WP_026475556.1

86. 5'-nucleotidase (dAMP) (NTD6), EC 3.1.3.89
   DAMP + H2O => Deoxyadenosine + Phosphate  (cytosol)
   Genes: WP_026475141.1 or WP_044117995.1

87. Ribonucleoside-diphosphate reductase (GDP) (RNDR2), EC 1.17.4.1
   GDP + Reduced thioredoxin => DGDP + H2O + Oxidized thioredoxin  (cytosol)
   Genes: WP_026474416.1 or WP_052345455.1

88. Deoxyguanylate kinase (dGMP:ATP) (DGK1), EC 2.7.4.8
   ATP + DGMP <=> ADP + DGDP  (cytosol)
   Genes: WP_026475369.1

89. Nucleoside-diphosphate kinase (ATP:dGDP) (NDPK5), EC 2.7.4.6
   ATP + DGDP <=> ADP + DGTP  (cytosol)
   Genes: WP_026475670.1

90. Nucleoside triphosphate pyrophosphorylase (dgtp) (NTPP1), EC 3.6.1.19
   DGTP + H2O => DGMP + H+ + Diphosphate  (cytosol)
   Genes: WP_026475556.1 or WP_044117881.1

91. 5'-nucleotidase (dGMP) (NTD8), EC 3.1.3.89
   DGMP + H2O => Deoxyguanosine + Phosphate  (cytosol)
   Genes: WP_026475141.1 or WP_044117995.1

92. Nucleoside triphosphate tripolyhydrolase (NTPTP1), EC 3.1.5.1
   DGTP + H2O => Deoxyguanosine + Inorganic triphosphate  (cytosol)
   Genes: WP_044118217.1

93. Ribonucleoside-diphosphate reductase (UDP) (RNDR4), EC 1.17.4.1
   Reduced thioredoxin + UDP => DUDP + H2O + Oxidized thioredoxin  (cytosol)
   Genes: WP_026474416.1 or WP_052345455.1

94. Ribonucleoside triphosphate reductase  ATP (RNTR1), EC 1.17.4.2
   ATP + Reduced thioredoxin => DATP + H2O + Oxidized thioredoxin  (cytosol)
   Genes: WP_026473632.1 or WP_026474980.1

95. Ribonucleoside triphosphate reductase  GTP (RNTR2), EC 1.17.4.2
   GTP + Reduced thioredoxin => DGTP + H2O + Oxidized thioredoxin  (cytosol)
   Genes: WP_026473632.1 or WP_026474980.1